Histidine metabolism in Pseudovibrio axinellae DSM 24994
Subsystem of EMBL GEMs Pseudovibrio axinellae DSM 24994, a genome-scale metabolic model of Pseudovibrio axinellae DSM 24994. It holds 14 reactions and 16 genes.
The model file names no subsystems; reactions are grouped by the subsystem or pathway that their identifiers have in BiGG, VMH, KEGG or MetaCyc, so a group may be only a fragment of its pathway.

reaction | equation | compartment | EC | gene rule | PMID
HISTP: Histidinol-phosphatase | H2O + L-Histidinol phosphate -> L-Histidinol + Phosphate | cytosol | 3.1.3.15 | WP_068004023.1 or WP_068005222.1 | -
HISTD: Histidinol dehydrogenase | H2O + L-Histidinol + 2 NAD+ -> 3 H+ + L-Histidine + 2 NADH | cytosol | 1.1.1.23 | WP_068006210.1 | -
HISDr: Histidase r | L-Histidine -> Ammonium + Urocanate | cytosol | 4.3.1.3 | WP_068000612.1 | -
URCN: Urocanase | H2O + Urocanate -> 4-Imidazolone-5-propanoate | cytosol | 4.2.1.49 | WP_068000618.1 | -
IZPN: Imidazolonepropionase | H2O + 4-Imidazolone-5-propanoate -> H+ + N-Formimidoyl-L-glutamate | cytosol | 3.5.2.7 | WP_068000609.1 | -
FORGLUIH | 2 H+ + H2O + N-Formimidoyl-L-glutamate -> Ammonia + N-Formyl-L-glutamate | cytosol | 3.5.3.13 | WP_068000606.1 | -
NFORGLUAH: N-Formyl-L-glutamate amidohydrolase | H2O + N-Formyl-L-glutamate -> Formate + L-Glutamate + 2 H+ | cytosol | 3.5.1.68 | WP_068000616.1 or WP_074881941.1 | -
PRPPS: Phosphoribosylpyrophosphate synthetase | ATP + Alpha-D-Ribose 5-phosphate <-> AMP + H+ + 5-Phospho-alpha-D-ribose 1-diphosphate | cytosol | 2.7.6.1 | WP_068006833.1 | -
ATPPRT: ATP phosphoribosyltransferase | ATP + 5-Phospho-alpha-D-ribose 1-diphosphate -> Diphosphate + 1-(5-Phosphoribosyl)-ATP | cytosol | 2.4.2.17 | WP_068010694.1 | -
PRATPP: Phosphoribosyl-ATP pyrophosphatase | H2O + 1-(5-Phosphoribosyl)-ATP -> H+ + Diphosphate + 1-(5-Phosphoribosyl)-AMP | cytosol | 3.6.1.31 | WP_068001771.1 or WP_068005210.1 | -
PRAMPC: Phosphoribosyl-AMP cyclohydrolase | H2O + 1-(5-Phosphoribosyl)-AMP -> 1-(5-Phosphoribosyl)-5-[(5-phosphoribosylamino)methylideneamino]imidazole-4-carboxamide | cytosol | 3.5.4.19 | WP_068001771.1 or WP_068005210.1 | -
PRMICI: 1-(5-phosphoribosyl)-5-[(5-phosphoribosylamino)methylideneamino)imidazole-4-carboxamide isomerase | 1-(5-Phosphoribosyl)-5-[(5-phosphoribosylamino)methylideneamino]imidazole-4-carboxamide <-> 5-[(5-phospho-1-deoxyribulos-1-ylamino)methylideneamino]-1-(5-phosphoribosyl)imidazole-4-carboxamide | cytosol | 5.3.1.16 | WP_068005215.1 | -
IG3PS: Imidazole-glycerol-3-phosphate synthase | L-Glutamine + 5-[(5-phospho-1-deoxyribulos-1-ylamino)methylideneamino]-1-(5-phosphoribosyl)imidazole-4-carboxamide -> 5-Amino-1-(5-Phospho-D-ribosyl)imidazole-4-carboxamide + D-erythro-1-(Imidazol-4-yl)glycerol 3-phosphate + L-Glutamate + H+ | cytosol | 4.1.3.- | WP_068005213.1 and WP_068005218.1 | -
IGPDH: Imidazoleglycerol-phosphate dehydratase | D-erythro-1-(Imidazol-4-yl)glycerol 3-phosphate -> H2O + 3-(Imidazol-4-yl)-2-oxopropyl phosphate | cytosol | 4.2.1.19 | WP_068005222.1 | -

Genes: WP_068010694.1, WP_068000606.1, WP_068000612.1, WP_068006210.1, WP_068004023.1, WP_068005222.1, WP_068005213.1, WP_068005218.1, WP_068000609.1, WP_068000616.1, WP_074881941.1, WP_068001771.1, WP_068005210.1, WP_068005215.1, WP_068006833.1, WP_068000618.1